L-lysine degradation via saccharopine pathway in Pseudozyma hubeiensis SY62

Class: Amino-acid degradation. Proteins placed by automatic annotation (unreviewed entries).

Other members. Genes: PHSY_004039 (R9P572)
